Sulfur metabolism in Anopheles dirus

Class: Energy metabolism. Proteins placed by automatic annotation (unreviewed entries).

Other members. Genes: ADIR005254 (A0A182NC90)
